# Carbohydrate metabolism > gluconeogenesis > cytosolic fructose-1,6-bisphosphatase

Organism: Helianthus annuus
Source: MapMan bin assignment (PLAZA 5.0)

Genes assigned to this bin (2):
- HanXRQChr05g0161541
- HanXRQChr10g0279051

Identifier: 3.10.3
Parent bin: Carbohydrate metabolism > gluconeogenesis
